AGORA2 Dorea formicigenerans ERR2221255: Thiamine metabolism
Organism: Dorea formicigenerans ERR2221255
9 reactions and 11 genes.

1. 4-amino-5-hydroxymethyl-2-methylpyrimidine synthetase (AHMMPS)
   5-amino-1-(5-phospho-D-ribosyl)imidazole + Water -> 4-Amino-5-hydroxymethyl-2-methylpyrimidine + glycolaldehyde + 0.5 O2 + hydrogenphosphate  (cytosol)
   Genes: ERR2221255.contigs.RAST.CDS.3103
   MetaNetX MNXR80464

2. hydroxymethylpyrimidine kinase (ATP) (HMPK1), EC 2.7.1.49
   4-Amino-5-hydroxymethyl-2-methylpyrimidine + ATP -> 4-Amino-2-methyl-5-phosphomethylpyrimidine + ADP + proton  (cytosol)
   Genes: ERR2221255.contigs.RAST.CDS.1671
   MetaNetX MNXR2985

3. phosphomethylpyrimidine kinase (PMPK), EC 2.7.4.7
   4-Amino-2-methyl-5-phosphomethylpyrimidine + ATP -> 2-Methyl-4-amino-5-hydroxymethylpyrimidine diphosphate + ADP  (cytosol)
   Genes: ERR2221255.contigs.RAST.CDS.1671
   MetaNetX MNXR69768

4. thiamine-phosphate diphosphorylase (TMPPP), EC 2.5.1.3
   2-Methyl-4-amino-5-hydroxymethylpyrimidine diphosphate + 4-Methyl-5-(2-phosphoethyl)-thiazole + proton -> Diphosphate + Thiamin monophosphate  (cytosol)
   Genes: ERR2221255.contigs.RAST.CDS.1669
   MetaNetX MNXR55960

5. thiamine-phosphate kinase (TMPK), EC 2.7.4.16
   ATP + Thiamin monophosphate -> ADP + Thiamine diphosphate  (cytosol)
   Genes: ERR2221255.contigs.RAST.CDS.2581

6. 4-amino-2-methyl-5-phosphomethylpyrimidine synthetase (AMPMS2)
   5-amino-1-(5-phospho-D-ribosyl)imidazole + Water + Nicotinamide adenine dinucleotide -> 4-Amino-2-methyl-5-phosphomethylpyrimidine + 2 Formate + 3 proton + Nicotinamide adenine dinucleotide - reduced  (cytosol)
   MetaNetX MNXR68362

7. hydroxyethylthiazole kinase (HETZK), EC 2.7.1.50
   4-Methyl-5-(2-hydroxyethyl)-thiazole + ATP -> 4-Methyl-5-(2-phosphoethyl)-thiazole + ADP + proton  (cytosol)
   Genes: ERR2221255.contigs.RAST.CDS.1668
   MetaNetX MNXR2946

8. thiazole phosphate synthesis (THZPSN)
   ATP + L-cysteine + 1-deoxy-D-xylulose 5-phosphate + L-tyrosine -> 4-Hydroxy-benzyl alcohol + 4-Methyl-5-(2-phosphoethyl)-thiazole + L-alanine + AMP + Carbon dioxide + Water + proton + Diphosphate  (cytosol)
   Genes: unknown genes and (ERR2221255.contigs.RAST.CDS.1860 or ERR2221255.contigs.RAST.CDS.3365 or ERR2221255.contigs.RAST.CDS.2869) and ERR2221255.contigs.RAST.CDS.818 and ERR2221255.contigs.RAST.CDS.1546 and unknown gene
   MetaNetX MNXR69971

9. Thiamin Pyrophosphokinase (Ec 2.7.6.2) (TMDPK)
   ATP + Thiamin -> AMP + proton + Thiamine diphosphate  (cytosol)
   Genes: ERR2221255.contigs.RAST.CDS.2285
   KEGG R00619; MetaNetX MNXR104886

Genes: ERR2221255.contigs.RAST.CDS.3103, ERR2221255.contigs.RAST.CDS.1668, ERR2221255.contigs.RAST.CDS.1671, ERR2221255.contigs.RAST.CDS.1860, ERR2221255.contigs.RAST.CDS.3365, ERR2221255.contigs.RAST.CDS.2869, ERR2221255.contigs.RAST.CDS.818, ERR2221255.contigs.RAST.CDS.1546, ERR2221255.contigs.RAST.CDS.2285, ERR2221255.contigs.RAST.CDS.2581, ERR2221255.contigs.RAST.CDS.1669